Organism: Salvia bowleyana
Source: MapMan bin assignment (PLAZA 5.0)

Genes assigned to this bin (2):
- SalBow6G6612
- SalBow4G0446

MapMan bin: Lipid metabolism > sphingolipid biosynthesis > glycosylinositol phosphorylceramide (GIPC) biosynthesis > GIPC N-acetylglucosamine transferase (GINT1)
Identifier: 5.4.14.4
Parent bin: Lipid metabolism > sphingolipid biosynthesis > glycosylinositol phosphorylceramide (GIPC) biosynthesis
